Transferases: glycosyltransferases (EC 2.4) in the metabolic network rhea_MYCMM of Mycobacterium marinum (strain ATCC BAA-535 / M)

- nicotinate-nucleotide--dimethylbenzimidazole phosphoribosyltransferase: nicotinate beta-D-ribonucleotide + 5,6-dimethylbenzimidazole <=> alpha-ribazole 5'-phosphate + H(+) + nicotinate [generic compartment 1]. Genes: MMAR_3252. EC 2.4.2.21
- alpha,alpha-trehalose-phosphate synthase (GDP-forming): GDP + alpha,alpha-trehalose 6-phosphate + H(+) <=> D-glucose 6-phosphate + GDP-alpha-D-glucose [generic compartment 1]. Genes: MMAR_4978. EC 2.4.1.36
- adenine phosphoribosyltransferase: diphosphate + AMP <=> 5-phospho-alpha-D-ribose 1-diphosphate + adenine [generic compartment 1]. Genes: MMAR_2123. EC 2.4.2.7
- anthranilate phosphoribosyltransferase: diphosphate + N-(5-phospho-beta-D-ribosyl)anthranilate <=> 5-phospho-alpha-D-ribose 1-diphosphate + anthranilate [generic compartment 1]. Genes: MMAR_3236. EC 2.4.2.18
- D-inositol-3-phosphate glycosyltransferase: UDP + H(+) + 1D-myo-inositol 2-acetamido-2-deoxy-alpha-D-glucopyranoside 3-phosphate <=> UDP-N-acetyl-alpha-D-glucosamine + 1D-myo-inositol 3-phosphate [generic compartment 1]. Genes: MMAR_0812. EC 2.4.1.250
- alpha,alpha-trehalose-phosphate synthase (ADP-forming): ADP + alpha,alpha-trehalose 6-phosphate + H(+) <=> D-glucose 6-phosphate + ADP-alpha-D-glucose [generic compartment 1]. Genes: MMAR_4978. EC 2.4.1.347
- undecaprenyldiphospho-muramoylpentapeptide beta-N-acetylglucosaminyltransferase: UDP + di-trans,octa-cis-undecaprenyl diphospho-[N-acetyl-alpha-D-glucosaminyl-(1->4)]-N-acetyl-alpha-D-muramoyl-L-alanyl-D-glutamyl-meso-2,6-diaminopimeloyl-D-alanyl-D-alanine + H(+) <=> UDP-N-acetyl-alpha-D-glucosamine + di-trans,octa-cis-undecaprenyl diphospho-N-acetyl-alpha-D-muramoyl-L-alanyl-D-glutamyl-meso-2,6-diaminopimeloyl-D-alanyl-D-alanine [generic compartment 1]. Genes: MMAR_3193. EC 2.4.1.227
- alpha,alpha-trehalose-phosphate synthase (UDP-forming): UDP + alpha,alpha-trehalose 6-phosphate + H(+) <=> D-glucose 6-phosphate + UDP-alpha-D-glucose [generic compartment 1]. Genes: MMAR_4978. EC 2.4.1.15
- uracil phosphoribosyltransferase: diphosphate + UMP <=> 5-phospho-alpha-D-ribose 1-diphosphate + uracil [generic compartment 1]. Genes: MMAR_2194 or MMAR_1217. EC 2.4.2.9
